# Traes_6DL_EF6D5D4FA targets (part 1 of 10)

Organism: Triticum aestivum
Source: PlantRegMap

Genes with the motif in their promoter (11775):
EPlTAEG00000000774, Traes_5AL_C9E8B873B, Traes_3B_C186DA355, Traes_4AL_A817C78D7, Traes_6AS_37FC4C1DD, Traes_5BL_5585703C1, Traes_2AL_BCD188DD3, Traes_4AS_243421FB8, Traes_2AS_97F57A014, Traes_6AS_F0DFF389D, EPlTAEG00000006023, Traes_2BL_3DA258017, TRAES3BF070900190CFD_g, EPlTAEG00000009087, Traes_7DL_F2EF2631B, Traes_7BS_F1F90C3D4, Traes_4AL_70F41757C, TRAES3BF002600120CFD_g, Traes_4AL_6A62C7E16, EPlTAEG00000005319, EPlTAEG00000002769, Traes_5DS_866BAC69D, Traes_6DS_8CD23E769, Traes_6DL_D582C5427, Traes_6AS_61778A4EB,
Traes_2BL_13568B867, TRAES3BF104400050CFD_TG, Traes_6DL_D314042B6, Traes_2DS_E9486F4DC, EPlTAEG00000005624, Traes_2AS_E5D51C2BB, Traes_6AL_279FFF8B0, Traes_1AL_84E91C69D, Traes_1AL_85A22F85F, Traes_7AS_5320E59A6, Traes_5DL_243735D6C, Traes_2BL_948F3933F, Traes_1BS_7C71DA159, Traes_2AL_1097123C8, Traes_1BL_B7F04D24D, EPlTAEG00000008990, Traes_1AS_8DB13D926, Traes_4AS_EA15000ED, EPlTAEG00000006342, Traes_2AL_0458A6901, Traes_1AL_9C2D7A0A6, Traes_1DL_31093CEE1, Traes_2BL_F7BF55F04, Traes_2BL_48BC152F9, EPlTAEG00000010130,
Traes_2AL_6A7FE8714, Traes_2DL_9AD532712, Traes_3AL_4B3B4FE8F, Traes_7BS_9B2A4DBEA, Traes_1DS_7DCFDE673, Traes_1AS_49C129246, Traes_2BS_136E5BE41, Traes_3DL_63E088A81, Traes_2DS_6584E8617, EPlTAEG00000002931, Traes_2BL_C24B5833B, Traes_1BL_211399BAF, Traes_5BL_18A639AE9, EPlTAEG00000006774, EPlTAEG00000008691, Traes_4BS_5320E59A6, TRAES3BF047700010CFD_g, EPlTAEG00000003758, EPlTAEG00000001388, EPlTAEG00000009105, Traes_6AL_DF66C56B1, TRAES3BF046000010CFD_g, TRAES3BF278300030CFD_g, Traes_6AL_16F2C610A, Traes_2BS_E74F63B7B,
EPlTAEG00000002283, EPlTAEG00000002211, EPlTAEG00000007610, Traes_1BL_A9C310A9C, Traes_4BL_1FEA56C34, TRAES3BF026900030CFD_g, Traes_2DL_6211E5495, EPlTAEG00000009688, Traes_7DS_D5A2CA4DF, Traes_3AS_647411E39, Traes_7DS_3C5AA1824, Traes_7AL_677F233CE, Traes_5AL_FAF49FE8C, Traes_2DS_22C1F133C, Traes_6BL_13DA1CD58, Traes_1AS_FC4D5F8FF, EPlTAEG00000008096, Traes_4BL_5F375547F, EPlTAEG00000001273, Traes_7BL_8B85E9E6F, Traes_1BL_687A47E82, Traes_2BS_7FA2FCB85, Traes_4AL_072D29F34, Traes_4AL_B3963A0E7, Traes_4BS_C1F4F41E9,
EPlTAEG00000005929, EPlTAEG00000005419, Traes_6AL_90FA34A37, Traes_4BS_ACC9B8927, Traes_5AS_FFD2F60A3, Traes_5AS_2646F5EEE, Traes_5BL_1638411DC, Traes_7BL_C6017FD60, Traes_5DL_74C0145C4, EPlTAEG00000005788, EPlTAEG00000006180, Traes_5DL_BC24DCBD1, TRAES3BF275200040CFD_g, Traes_1AL_F116C5536, Traes_4AS_12D136E9D, Traes_6AL_F0C0FCBCE, EPlTAEG00000008960, Traes_1AL_98E0B7D58, Traes_2BS_9C5D0A591, Traes_4BL_F8586F807, Traes_5DL_9B467A4B5, Traes_4DS_BE9E2B882, Traes_1BL_035116505, Traes_1BL_BED1984D9, Traes_2BS_E52D09CE6,
Traes_1DS_9DD791745, Traes_4DL_87D96850A, Traes_5DL_488FBAEEC, Traes_6DS_2280DBF6D, Traes_2DL_8624BC632, Traes_2BS_F7DCC979B, TRAES3BF016900070CFD_g, TRAES3BF096900020CFD_TG, Traes_4BL_84FB34471, Traes_4AL_482E04413, EPlTAEG00000004891, Traes_7DL_1AB16F7A8, Traes_2DS_10A7B4DF3, Traes_2DS_79DDA51231, Traes_4AS_F11702AE2, Traes_2AL_DE6894419, Traes_5BS_724E836901, TRAES3BF113400140CFD_g, Traes_6DL_0BDEC2CC71, EPlTAEG00000000085, EPlTAEG00000000355, Traes_4DL_E8582A179, Traes_6AL_10E6653D3, Traes_4BS_1107CF80C, Traes_1AS_414A736FF,
Traes_2AL_5479C0022, TRAES3BF064700070CFD_g, Traes_5DS_D57971ADE, Traes_1BL_BBB0D9844, Traes_5BS_64585BEB2, Traes_6BL_4666DB059, Traes_4AS_7B794217D, TRAES3BF032400080CFD_TG, Traes_3DS_2C3897397, Traes_6DL_710F6519F, Traes_3B_58F94954F, Traes_7DS_699729355, EPlTAEG00000006119, EPlTAEG00000004258, Traes_2AS_6757FEF7C, Traes_6BS_D26FC4486, Traes_2AL_9B8AE5E1A, Traes_7DS_2A86DD9C8, Traes_2DL_EE130E7CF, Traes_5AL_60CD4808F, Traes_1AS_B539C5643, Traes_5BL_B6C71B544, Traes_2BL_B194FF93B, EPlTAEG00000007911, Traes_1BS_DF44499A6,
Traes_6BL_D9A03B5CC, Traes_7AL_B454397E7, Traes_4AL_F60C6A5D0, Traes_6AS_24D438142, EPlTAEG00000006728, Traes_3AS_CD1BB221B, Traes_6DS_417CC478D, EPlTAEG00000000112, Traes_7AL_DFB988FBA, Traes_1DS_7E7D20DFB, Traes_1AL_50174A304, Traes_7AS_AC1EE309F, EPlTAEG00000005513, Traes_5DL_FA0200E13, Traes_6BL_340C2A897, Traes_7AS_00180F2F5, TRAES3BF032000010CFD_g, Traes_7DS_5E48A0DC1, Traes_7AS_26799428C, Traes_4BL_1FEA56C341, Traes_4DL_96C2C7CB4, Traes_3DL_1F28DAC44, Traes_2BS_F10DFB01C, Traes_5AS_D238844BB, Traes_1AL_29047BC2B,
TRAES3BF008200010CFD_g, Traes_2AL_A711DF57E1, Traes_2BL_E0C1804AA, Traes_1AS_5D942BC8F, Traes_2AS_67EFE0FAE, Traes_7BL_43CA049F0, Traes_2BL_28DC2BE3B, Traes_5AS_3C25DD36E, EPlTAEG00000001212, Traes_2AS_422EC3691, Traes_2AS_292D0991C, Traes_3B_C7D284CC12, Traes_7BS_2CFF27575, Traes_4DL_C9969C8D4, Traes_4DL_9A4AAE446, Traes_4AL_28E188BF9, Traes_3B_4BB082C7E1, Traes_4AL_12A0DD222, EPlTAEG00000007657, Traes_2BL_AAF07AFAD, Traes_2DL_9F6EE46B3, Traes_5DL_18F2E78E0, Traes_2AS_FEBDEF579, Traes_6DL_D830EA2BF, Traes_1BL_405FE0DBA,
Traes_2DS_1370BB1C61, Traes_6AS_0A204AEC9, TRAES3BF078500410CFD_g, Traes_1BS_2DCFA2753, Traes_4AS_9EEABCE1C, Traes_2DL_187F80D20, Traes_1AL_FF1C5B0DA, Traes_4DL_72677AEA9, EPlTAEG00000004413, TRAES3BF048700120CFD_g, Traes_4BL_AAC8ADF70, EPlTAEG00000001227, Traes_5DS_D4F07976C, EPlTAEG00000006981, Traes_3AS_390031A9C, Traes_4AL_E432524A0, Traes_6DS_03A7F991C, Traes_4AS_8CB8638D5, Traes_7AL_A2EF69B5D, Traes_1BL_FAF0D3449, Traes_2AL_BD680548F, Traes_7DL_262C704652, Traes_4DL_05711A2B1, Traes_6BL_9AE0B93C2, Traes_4BL_0BF3781A4,
Traes_1BS_09D45F3A8, Traes_3AS_A41695335, Traes_5DL_D0E16F980, EPlTAEG00000010058, Traes_2AS_C1C280E3E, Traes_4DL_FFFE5E2F5, Traes_5DL_89AF9667E, Traes_3DL_02CFB27EB, Traes_4AL_539A61FCB, Traes_5DL_73CE92096, Traes_5DL_D776E4857, Traes_3AL_92497D630, EPlTAEG00000010186, Traes_3DL_1E1B2925F, Traes_2AL_1F06B7AB4, Traes_1DS_867DF5FA9, Traes_1BS_4E621A2501, Traes_5DL_D7E01DE5D, Traes_5BL_C7D284CC1, EPlTAEG00000003518, Traes_2DL_B2963E457, Traes_5DS_8B5C7905E, Traes_7DL_71B96D45E, Traes_1BL_7D371727A, Traes_5BL_A9E0E0564,
Traes_1BS_23156BD3C, Traes_1BS_5482C0A74, Traes_3DL_E7983BF89, Traes_1DL_7F54ED79A, Traes_6BS_BF5C480A9, EPlTAEG00000008772, Traes_7AS_76E1DE4DB, Traes_3DL_FA61B3F94, Traes_7DS_967C54D2A, Traes_2BS_568959636, EPlTAEG00000006155, Traes_5DS_71791B9AB, Traes_3AS_C85D0067A, Traes_6AS_5320E59A6, Traes_2DS_B4168D8AF, Traes_2BL_300163FDC, Traes_4DS_DB674AE37, EPlTAEG00000008288, Traes_5DS_DF4C76175, TRAES3BF078700040CFD_g, Traes_6AL_05D49B5F3, Traes_7BL_66478C383, TRAES3BF036000170CFD_g, Traes_6BL_29886FCC2, Traes_7DL_6A4E4A8F2,
Traes_3AL_C3A46A4FB, Traes_6DS_DD6B95949, Traes_1DS_DF4C76175, Traes_7BS_76BE85982, EPlTAEG00000010147, EPlTAEG00000003911, Traes_4AL_C6DDF9820, Traes_1AL_3DD474DFC, Traes_6AL_856B15B49, Traes_2AL_9D78F85E2, EPlTAEG00000001537, Traes_7AS_9891C3B5A, Traes_5BL_C9B907B86, Traes_7DS_FAF0D3449, Traes_5BL_C14CECDAC, Traes_7AS_5444B5338, Traes_2AL_30692AE33, Traes_2BL_00211A25E, Traes_4BS_FD559B27E, EPlTAEG00000004811, Traes_7AL_2433E45D7, Traes_2DS_3DA7B5FC9, Traes_5DS_2A5895789, Traes_2DL_8083CE077, Traes_6BS_80170D243,
Traes_3DS_754C42C06, Traes_6AL_95D25737E, Traes_4DS_352C41430, Traes_4AL_761BE525C, Traes_7BS_D189B4017, Traes_2AS_E163E8981, Traes_4BS_097C26EB0, Traes_2BS_3379852DB1, Traes_3DL_266169C52, EPlTAEG00000007106, Traes_2BL_EDDFD4585, Traes_4DS_FA8C5F766, TRAES3BF074300050CFD_g, Traes_5BS_C460CEDFB, Traes_1DS_9A9B264651, Traes_2DL_BE6923314, Traes_2AS_857FAB255, Traes_5AL_1EDC5886C, TRAES3BF104700030CFD_g, Traes_2AL_730ED555B, Traes_1DL_DAFF12192, Traes_4BS_1482BFF9F, Traes_3B_3B9D2B9F5, Traes_7DL_81F1AE713, Traes_5DS_248A474A1,
EPlTAEG00000003541, Traes_1DS_D99BB5674, Traes_2AS_A3907B42D, Traes_4AS_E3238CBB7, Traes_2BL_7AED4E232, Traes_2BS_313D7F38E, Traes_2AL_4392B599C, Traes_6AS_E55919F58, TRAES3BF040600060CFD_g, Traes_4AL_1103BA939, Traes_4BS_7CF1AE699, Traes_4BL_AE89272F2, Traes_6BL_8C33E4296, Traes_7AS_FAC84FE90, Traes_7AL_148233785, Traes_5DL_BFB1E5328, Traes_2DL_D9CD14137, Traes_2DS_4A8240E31, EPlTAEG00000003756, Traes_4BL_F140DE329, Traes_1AL_0F8C3E95F, EPlTAEG00000003947, Traes_1AS_1B1587F7D, Traes_2AL_F5BD61A44, Traes_4DS_11C3B0459,
Traes_6DL_B52A6C84E, Traes_6DL_0E28BDBD3, Traes_2AS_3284AE6D6, TRAES3BF181300020CFD_g, Traes_3AL_C6FE788FC, Traes_4BS_C5D5D6D52, Traes_6DS_F78138578, Traes_1BS_314D40EB2, EPlTAEG00000000967, Traes_3DS_C979A78D1, Traes_3DS_B6A471CAA, Traes_5AS_1470B9777, Traes_6BL_138BFF42C, Traes_7AS_110F3413D, Traes_2AS_16E67E15B, Traes_2DS_1FBA5F748, Traes_4BL_7B02C2DEE, EPlTAEG00000001983, Traes_4DL_F9992D35E, Traes_4AS_DF85CBD39, Traes_6BL_CC2EE48DB, Traes_2BS_E08ABDB19, Traes_7DS_2D5054AF7, Traes_1AS_4E0945B3A, Traes_7DL_4CB08F0CE,
Traes_7DL_25CCBF746, Traes_7DL_EEE54D74F, Traes_1AL_22341B3351, Traes_4DS_7CF47C860, Traes_4BL_5D51334C0, Traes_6DL_93B0729F2, Traes_3DL_8B8C61B5C, Traes_1DS_2935DD94C, Traes_2AL_4D695A3B3, Traes_1BL_5CE6A3954, TRAES3BF155600050CFD_TG, Traes_5DL_2D2002635, Traes_5AS_DF44499A6, Traes_6DL_F93CD32E9, Traes_6BS_0BDACE205, Traes_4AL_5AA5EBC03, Traes_2BS_3D67BAD44, Traes_2AS_1A307CE26, EPlTAEG00000003591, Traes_6DS_53B15C3C4, Traes_7AS_F7E0E91B6, Traes_7AS_FC4D5F8FF1, Traes_1DL_A2293ECC7, EPlTAEG00000002554, EPlTAEG00000006652,
Traes_2BL_E1F913FC2, Traes_6BS_7108E741B, Traes_6AL_852EA2EE1, Traes_7AL_A553CD714, Traes_1DL_F88E5106B, Traes_2BL_0FEB31E96, TRAES3BF112000020CFD_g, Traes_6BS_262C704651, Traes_5BL_3AFD81462, Traes_4BS_23455E24F, Traes_2DS_F10AE36B2, Traes_5BL_8B61FD7F2, TRAES3BF018600020CFD_g, Traes_3AS_66E201F3D, Traes_5AL_D45BCF3E2, Traes_4AS_DEDBA8CC0, Traes_3B_D4F07976C, Traes_4DL_DF44499A6, Traes_4AS_54BF97788, Traes_4BL_268EB5B53, Traes_2BL_CE5B350E2, TRAES3BF079100080CFD_g, Traes_2BL_D92E88190, Traes_2DL_7C22F4714, Traes_5DL_F96B51CD6,
EPlTAEG00000008938, Traes_5DL_B83A30F03, Traes_4BL_4C7A224DB, Traes_2BS_100054707, Traes_5BL_2D61BA03D, Traes_7DL_91E866850, Traes_6AL_188EFD35C, Traes_6DS_ADB19C6E6, TRAES3BF184200020CFD_g, Traes_1BS_F5534777D, Traes_1BL_8AFE964B5, Traes_2AS_21069441E, Traes_2BS_EE62A3C6C, Traes_7DS_757EFF05F, Traes_1AS_3264B32DD2, Traes_5AS_D2D7F1CB1, Traes_1BL_148233785, Traes_5BL_56B9E776F, Traes_2DL_972B38711, Traes_5DS_0293D1F91, TRAES3BF000600010CFD_NCG, Traes_2AL_AD808B2C4, Traes_2AS_BF78A2F4D, Traes_7BS_350903377, Traes_7DL_AF11C4440,
Traes_4AS_D9CD15A96, Traes_7AL_768B69949, Traes_5DS_E99A6F82F, Traes_1BS_548536A26, Traes_2DS_D5FB3B96F, Traes_7DS_E373FDD65, EPlTAEG00000004755, Traes_6AL_0FD5F8209, Traes_6DL_461005316, Traes_2AL_61DB03334, Traes_6BL_89E415B3F, Traes_1BS_6F5A5981E, Traes_7DL_F6AEFEDA5, EPlTAEG00000000232, Traes_6AS_D2C4B6408, Traes_4DL_EAC701192, Traes_2DS_4DEB4BB3D, Traes_7BS_D79780A08, Traes_5DL_8001F96F8, Traes_4DS_93EA7B2DD, Traes_2BS_724E83690, Traes_5BL_50F884FDD, Traes_1DL_C875BF063, Traes_4AS_F91240F31, Traes_2BS_559E90302,
Traes_4DL_9813B67C5, Traes_2BS_164153611, Traes_4DS_2337DF298, Traes_3AL_EEB8BBB6B, Traes_2AL_DF5B4EC41, Traes_7DL_E619E4F18, Traes_7DS_22F41BDA7, TRAES3BF063400110CFD_g, Traes_1AL_3CBBB729F1, EPlTAEG00000004574, Traes_7BS_A9A674240, EPlTAEG00000007355, Traes_7BL_9A444C969, Traes_5BL_B39EC36F0, TRAES3BF089000180CFD_g, Traes_5DS_581B4DB50, Traes_2AL_3D6729692, Traes_2BL_77148B8D8, EPlTAEG00000001525, TRAES3BF024700240CFD_g, Traes_2DS_F005701AA1, Traes_5BL_3BD2C8DF3, Traes_7AS_4398BCC4D, Traes_7BL_29373F438, Traes_2BL_7F44259A3,
Traes_2AL_DB64E18A1, Traes_1AL_E536A80CD, Traes_5BL_27472CB6F, Traes_7DS_BEC10DDCE, Traes_7DL_4F9FC8816, Traes_1AS_8151CB220, Traes_4AS_2B4080604, Traes_1BL_CECF68364, Traes_4DS_84845C743, Traes_7AS_F4277987D, Traes_4AS_49B136F0A, Traes_6AL_DF44499A6, Traes_4BS_D1FD72D6B, Traes_5AS_CA2D7A024, Traes_7DS_327237DBB, Traes_3AS_086BAC20B, TRAES3BF007300580CFD_g, Traes_4BL_93DB392DB, Traes_5AS_26A520F9C, Traes_1BL_4E9E676BB, EPlTAEG00000002259, Traes_5AL_DAA870D9F, Traes_1DL_6B4DE42DA, TRAES3BF052200020CFD_g, Traes_4DL_636765FD8,
Traes_5DL_CD95EFB8F, Traes_2DS_A5B41D1FC, Traes_5AL_98814295D, Traes_1AS_EAF000D59, Traes_4BL_F6A0E1CCB, TRAES3BF021000030CFD_g, Traes_4DS_D9E2E0DFC, Traes_3AL_4B3B4FE8F1, Traes_5BS_AE8F8B4E8, Traes_4AL_1947BCB81, Traes_2BL_452C84963, EPlTAEG00000007100, Traes_5DL_E5141A6E7, Traes_2DS_4B3B4FE8F, Traes_2DL_AF092AF67, Traes_4BS_9765C2234, EPlTAEG00000004165, EPlTAEG00000004006, Traes_5DL_D4F07976C, Traes_5DS_DB660A02F, Traes_1DS_FAE249779, Traes_3DL_515970BA1, Traes_1AS_E0769FDD0, Traes_4DL_7A07A4D88, TRAES3BF128500140CFD_g,
Traes_1BS_DF4C76175, Traes_5AL_31B02F2C9, Traes_1AL_206E50150, Traes_7DL_5A10951AC, Traes_6DL_88C59126B1, Traes_5DL_1299E23A4, TRAES3BF172200050CFD_g, Traes_2DL_8F3A7977E, Traes_4DS_7957889BD, TRAES3BF060000070CFD_g, Traes_7BL_7F0F09EF4, Traes_1AL_34A811C52, Traes_5AS_FAF0D3449, Traes_5BL_AD13C503B, Traes_5BL_B8C0165D2, Traes_6AL_00D6152E0, Traes_1AL_94AA8CF36, Traes_7AL_8EB535289, Traes_6AL_054355D73, TRAES3BF020100050CFD_g, EPlTAEG00000003176, Traes_2BL_C7BAE105B, Traes_7AS_42927FF78, Traes_7AL_05AC81CDF, Traes_1AL_94EA49C55,
Traes_5AL_C7C6F14D4, Traes_4DS_A95A65B6B, TRAES3BF061100090CFD_g, Traes_7BL_6EF469A1F, Traes_7DS_66CF4362D, Traes_6DL_9B8566E29, Traes_2AS_183423BD5, Traes_4AL_B128F1907, Traes_2AL_A3A25F40E, Traes_2AS_861B2054C, Traes_6AL_DF3D82D2B, Traes_2BS_05D4EF663, Traes_6BS_12C34EB70, Traes_5AL_A0F50CD71, EPlTAEG00000008458, Traes_5BL_7F0D3CF82, Traes_1AS_16318D86C, TRAES3BF105400040CFD_g, Traes_4DL_2ADEF53D4, Traes_1AL_EAF0E6031, Traes_5BL_FA3E0DB03, Traes_5AL_A5234EC05, Traes_6BL_E9622C21E, EPlTAEG00000007366, Traes_5BL_FC28DECD0,
Traes_2BL_6526B0743, Traes_5AL_87C8496BE, Traes_4AS_7367C035A, Traes_3B_83264F2BC, Traes_5BS_21B778BDB, TRAES3BF091600140CFD_g, EPlTAEG00000010122, Traes_2BS_08A08402A, Traes_5BS_7147F1AEC, Traes_2BL_B232BA0B6, Traes_5BL_E5A68A4A2, Traes_4DS_B64CF5468, Traes_2BL_309ED7C81, EPlTAEG00000002349, Traes_3AL_C7053B9A2, Traes_1AL_1630A1DA1, Traes_7DS_CF4650125, Traes_2AS_3947F19A9, Traes_5DL_9AB2A256B, Traes_4BL_673D64C2B, Traes_2AL_B1CA83890, Traes_5BL_09B872003, Traes_2BS_77C8E7026, Traes_5BL_5EB1D5813, Traes_3DL_9303701F0,
Traes_1AL_CE213159D, Traes_2BL_91F9836DC, Traes_6DL_8C9332DE8, Traes_5BL_BD895CF84, Traes_6DL_21FCA7C5E, Traes_2AL_394DE4161, TRAES3BF268900040CFD_g, Traes_2DL_FE21F7F7C, Traes_7DS_0F96B1639, Traes_2BS_40260C234, Traes_2AL_E5172BD9D, Traes_2BL_5512BB8D4, Traes_1BS_2926A9FC6, Traes_2AS_AC9886ABC1, TRAES3BF093200010CFD_TG, Traes_2AS_36A0A056A, Traes_2AS_6D59C67F0, Traes_4AS_E854271AE, Traes_2BS_205406A4A, Traes_1BS_22E6BB03A, Traes_6AL_41323EB3D, EPlTAEG00000004539, EPlTAEG00000002105, Traes_4BL_6B601836D, Traes_3AL_BA23F5C80,
Traes_1BL_02D833114, Traes_6BL_2B67C5E30, Traes_6BL_D3351F016, Traes_1AL_345BF6850, TRAES3BF012400030CFD_g, Traes_4DL_BB846D1CF, Traes_2AS_2846306171, Traes_4DS_9C01B536B, Traes_6DL_53A06CDBF, Traes_5AL_BE2496464, TRAES3BF108600010CFD_TG, Traes_2DS_943FB6D33, Traes_7AL_5913F6DCB, TRAES3BF078500170CFD_g, Traes_4DS_6F6CAA8811, Traes_2DL_FC4D5F8FF, Traes_1AL_8BA01E8D3, Traes_2BL_84018B863, Traes_7DS_4D01B6175, EPlTAEG00000008747, Traes_5AL_FF3A75843, TRAES3BF007100020CFD_g, Traes_1BL_B22A6AD01, Traes_5AL_B4B3A41C8, TRAES3BF020200060CFD_g,
Traes_1BL_D305D7399, Traes_2AS_053ABFBAC, Traes_2AL_E7F83A2EF, Traes_1AL_1D67DFF81, TRAES3BF092100070CFD_g, Traes_5BL_1AE458202, Traes_1DS_2E66D8723, Traes_4BS_228F4828C, Traes_4BL_7A4EF2ADE, Traes_5DL_3BDE85021, Traes_3AL_28186DB96, TRAES3BF264600050CFD_g, Traes_2DS_3C3A2A12A, Traes_7BS_9FCAFFB8B, TRAES3BF068600040CFD_g, Traes_4AS_262C70465, Traes_2AS_77C8E7026, EPlTAEG00000001750, Traes_2AL_40505963B, Traes_2BL_37005C9E0, Traes_6AS_AA3E6A77A, Traes_5DL_EFC12FB09, Traes_2AL_D6A978561, Traes_4DL_D99BFA171, Traes_4AL_FC25B73CC,
Traes_6BS_317F1D8A8, Traes_1AL_C18C8483E, Traes_5DL_8A69CE236, Traes_5DS_3C586D4D6, Traes_1BL_F32B62E49, EPlTAEG00000007799, Traes_2AL_1DC03057C, TRAES3BF091400040CFD_g, Traes_2DL_5A1A24113, Traes_7AS_C87C2FF27, Traes_7BS_148233785, Traes_5DL_045B970AE, Traes_5BL_5FEF74B20, Traes_4AL_E4E1E5855, Traes_1AS_C7AC68B55, Traes_2AS_C4D4DB093, Traes_2DS_2917EFF3B, EPlTAEG00000008240, Traes_2BL_E0C2FCB42, EPlTAEG00000009357, Traes_4AS_CAC6C49E0, Traes_2AL_A73974065, TRAES3BF064800020CFD_TG, Traes_5BL_1E7B351F4, Traes_1AL_E5F9EA9A9,
Traes_5DL_282EFEC16, EPlTAEG00000005090, TRAES3BF035600010CFD_g, TRAES3BF115600080CFD_g, Traes_7DS_ECF2CDBE3, Traes_4BL_2B91077EE, Traes_3AL_BFBDB5789, Traes_2BS_A40621A8D, Traes_3AL_C85D0067A, Traes_5BL_03FFF4328, Traes_7DL_6B98A0572, EPlTAEG00000006516, Traes_4BS_BBC5C7FCA, Traes_5DL_3208D809A, Traes_5BL_AEEB6621B, Traes_4AS_CD60A2950, Traes_7AL_7B204667E, EPlTAEG00000002183, Traes_2DL_F0F35E066, Traes_4AL_E18878CF5, Traes_7AL_A33076690, EPlTAEG00000009034, EPlTAEG00000002628, Traes_6BS_8C6767FB6, Traes_5BL_161627D3D,
EPlTAEG00000003598, Traes_4DL_A7C1B0A43, EPlTAEG00000005748, Traes_4DS_FC4D5F8FF, Traes_1BS_793DCE6AF, Traes_4AS_928691B39, Traes_2BS_539B0CDFE, Traes_3AS_42F2D9445, Traes_2BL_2F1728CDC, Traes_3DS_4EEA7BE40, EPlTAEG00000005246, Traes_5DL_71389BFD4, Traes_6DL_9B4BD06C9, Traes_5DL_BA6A0FC20, TRAES3BF005100040CFD_NCG, Traes_1DL_1410C68BB, Traes_4DS_2E95B3A30, Traes_7DS_B9C9FF49D, Traes_7BL_797FAB3B3, Traes_6BL_03A0BFF9D, Traes_4AL_431105F9C, Traes_6BL_65A2016A4, Traes_2AS_EEB8BBB6B, Traes_7BS_1A1F101B1, Traes_7AL_FF543C058,
Traes_5BL_EC1881F75, Traes_1DL_40260C2341, Traes_7BL_2B9410B83, Traes_2DS_9520F146E, Traes_1DL_6B991A209, Traes_5BS_422747DBD, Traes_3AL_8F9641C83, Traes_5BL_2F5DE2FA9, Traes_1AL_0631D049F, Traes_1BS_0904DDDB6, Traes_4DL_2B0D45F5D, Traes_7DL_1F618CE86, Traes_2AL_510FE3192, EPlTAEG00000008927, Traes_2DL_AADC2EA0F, Traes_5BL_3313B8784, EPlTAEG00000010093, Traes_7AL_A04AC8D84, Traes_5DS_8E2AF4F8B, Traes_2BS_CC2C0CBBD, Traes_4BL_262C70465, EPlTAEG00000006616, Traes_7AS_A21A0DB5B, EPlTAEG00000002009, Traes_1AS_B1DE9E844,
Traes_2DL_B58F04C8A, Traes_7BS_E62CB7EA9, Traes_5BS_B86FEC403, Traes_1BS_A8ACF02B1, Traes_5DL_2DA7710CE, Traes_1AS_214352043, EPlTAEG00000008775, Traes_2BS_FF8887BE5, Traes_1AL_C4F9F792D, Traes_7DS_7BC07005E, EPlTAEG00000000500, EPlTAEG00000010015, Traes_2AL_38321026D, Traes_2DL_BD63909EE, Traes_3DS_D232D9685, Traes_7AL_CA0186AF1, Traes_5BL_89636D032, EPlTAEG00000008264, Traes_4BL_413FF9762, Traes_4BS_C38774880, Traes_7AL_FC4D5F8FF, Traes_6AS_1C6AE9990, Traes_3DS_71CA4A830, Traes_7AL_99BF58AFA, EPlTAEG00000010113,
Traes_2BS_458576573, Traes_4BL_9373B8CC8, Traes_2DL_B942EFCCA, Traes_6AS_F4BE66D16, Traes_6DL_B430F357F, Traes_3DL_8BB0CABEB, Traes_2BL_B31F0F6B3, Traes_4DL_6F717C706, Traes_6DL_8335E24CC, Traes_4BS_FC1DB7643, Traes_2DL_7BD77A58C, EPlTAEG00000006356, EPlTAEG00000000442, EPlTAEG00000007901, Traes_4AL_85A871356, Traes_7BL_F6D21882A, Traes_1AS_80C94091F, Traes_1AL_148233785, Traes_5BL_53780FADE, Traes_5DL_4211ABEC3, TRAES3BF274200060CFD_TG, Traes_7DS_4BEB33A9B, Traes_2DS_F7838BDB7, Traes_7AL_E72D60708, Traes_5DS_A482D4324,
Traes_7AL_354EEE44E, Traes_5DL_983E3EDB0, Traes_6AS_5F9380E0C, TRAES3BF115600100CFD_TG, Traes_2DS_D6AD8E3ED, Traes_3DL_5667DA734, Traes_1AL_246B50313, Traes_2AL_53F996464, Traes_2BS_D4F07976C, Traes_5DL_B04D3C3DF, TRAES3BF182000030CFD_g, Traes_7AS_A1EEBDAEE, Traes_5DS_9B9365AF71, Traes_7DL_8F36D5846, Traes_5DL_0B769D390, Traes_1BS_6FE09E486, TRAES3BF010400120CFD_g, Traes_4AS_E0CF070BC, Traes_5BL_065384C50, Traes_4BL_F5534777D, Traes_4BL_84545B3BC, Traes_3AS_D1E1079AA, Traes_5BL_BCBE66F1D, Traes_5BL_6CDCB6610, EPlTAEG00000007424,
Traes_6AL_54463F0BC, Traes_7AS_D4F03387A, TRAES3BF067800060CFD_g, Traes_2DL_77F25CE27, Traes_6DS_4B3B4FE8F, Traes_2BS_B1EDFD0BA, Traes_2DL_A55995202, EPlTAEG00000002040, Traes_1BS_C55011EE3, Traes_1DL_68654992D, Traes_6DS_AD9C5550D, EPlTAEG00000010041, TRAES3BF030000040CFD_g, Traes_1DS_8333C4583, Traes_6AL_9E32381F2, Traes_5BL_7F84602F3, Traes_2DS_8BFC08DB2, EPlTAEG00000006468, Traes_7BL_3134F6EBC, Traes_5BL_0B5F22C14, Traes_2AL_40B3F30C9, Traes_7DL_60DE124DB, Traes_2BS_CD2BF6897, Traes_6BS_E98E40714, Traes_7BL_4B34E4AB6,
Traes_6BL_2801119FA, Traes_1BS_4028632BE1, Traes_2DS_92CD17C1F, Traes_6AS_3F0B62BD2, Traes_7DS_01C7E3106, Traes_1DS_7D751BA29, Traes_6BL_A93DF2D98, Traes_3AL_F35EF3799, Traes_4DL_4F6999EEB, Traes_6DS_DB325C573, Traes_7AS_90DB14B70, Traes_6DS_988893F1C, Traes_5DS_93720B26F, TRAES3BF011100060CFD_g, Traes_6BL_2B8881FAE, Traes_6AL_6378F9D26, Traes_5DL_D55A92426, Traes_2AL_D3C8E5FC8, Traes_3B_318E6014B, Traes_7AL_071BD4025, TRAES3BF053800030CFD_g, Traes_7DS_E1EE3E8A4, Traes_6AL_D66CC5DD3, Traes_4DL_E98212880, Traes_2DS_E3F28F0A9,
Traes_2BL_87CC216A71, EPlTAEG00000000142, Traes_7BL_ED2F85B91, Traes_6DS_5E6015692, Traes_2BS_B7DEF4B56, Traes_7BS_1B563F88F, TRAES3BF076000030CFD_g, Traes_6BL_15C3E72AE, Traes_6BL_BDC3A5421, Traes_3B_D49EBA705, Traes_3AL_983CC0755, Traes_3AL_38FF42AD5, Traes_6BS_107E13F41, EPlTAEG00000006707, Traes_1DS_2E8605E5C, Traes_2AS_2785FA0B3, Traes_3AS_77794D3E0, EPlTAEG00000001415, Traes_6AS_9D3C7AFDE, Traes_4AS_CBBAA0282, Traes_1DL_BF298DBEC, Traes_4AS_940A76D821, Traes_3DS_7A47E4C5F, Traes_7BL_EEB8BBB6B, Traes_5DL_EB5CA9090,
Traes_6DL_DF4C76175, Traes_5AL_180BD7F29, Traes_2BL_7A79D5FF4, Traes_3DL_DF44499A6, Traes_4AL_C76DABBD9, Traes_1BL_A7A180B22, Traes_6AL_174253A751, Traes_2BL_6A5202855, Traes_2AL_B922855B4, Traes_1BS_02553343F, Traes_3DL_28DB0F99D, EPlTAEG00000008084, Traes_4DL_E5466CF4D, EPlTAEG00000001736, Traes_1AL_3CD7517DD, Traes_6AL_C23861D1C, Traes_1AL_D156CDF9F, Traes_1DL_34DA247531, Traes_5AS_4237C6A31, Traes_1BL_4C3C75D3A, Traes_2BL_A4AE931B0, Traes_2BS_AE4EF2B88, Traes_2AS_21B6C1806, Traes_7AL_6AA5BACC7, Traes_4DS_FBD4A3D881,
Traes_2AL_3F07E136A, Traes_3AL_9439D86BA, Traes_5BS_5C3BA5328, Traes_3B_C7D284CC11, Traes_1AL_25D27E7E2, EPlTAEG00000002251, EPlTAEG00000010063, Traes_5DL_77859DB64, Traes_7AS_7A92A513A, Traes_7DL_1FA87027B, TRAES3BF045500320CFD_g, Traes_2AL_F360E3FE3, Traes_2AS_F8036DD09, Traes_2AL_63B2E5BC2, EPlTAEG00000010077, Traes_4BS_08B2BB48F, Traes_7AS_1839BE651, TRAES3BF007300430CFD_g, Traes_6BL_90B94F639, Traes_4BL_F91DC939A1, Traes_4DS_262C704651, Traes_1AL_0A8B38A87, Traes_4DS_E8AF27167, Traes_2DS_89194EC7E1, EPlTAEG00000009167,
Traes_4BS_534E32798, Traes_2AL_B3ED6BAE5, Traes_4AL_B9EEFC7EB, EPlTAEG00000007101, Traes_4AL_94F7247F8, Traes_7AS_229528CC1, EPlTAEG00000002430, Traes_5BL_6531B3F04, Traes_4BL_6A7577791, Traes_2DS_DBA2E4CDF, Traes_7DS_CC9D11652, Traes_4BS_317F1D8A8, Traes_6AS_E2BC4706B, EPlTAEG00000008879, Traes_6BS_28B1B89B5, TRAES3BF114600070CFD_g, Traes_3DL_E355EEE1C, Traes_6AS_631DC4B4E, Traes_2DS_F7D244C5A, Traes_2AL_EA6166539, Traes_5DL_E54218B7B, TRAES3BF098600080CFD_g, Traes_7DS_B1FD1C84F, Traes_4DS_50708AF98, Traes_6AL_F264149FA,
Traes_2DS_C85D0067A, Traes_1BS_A344E8CC2, Traes_4AS_3E6A230A6, Traes_1BS_6CAD661F5, Traes_3DS_D115D6CB2, Traes_1AL_B1ECEDD3F, Traes_7DL_38929DD1E, Traes_6AL_5E8154BE8, Traes_7DS_77389E3F6, Traes_5AS_36EFDFC5C, EPlTAEG00000008374, EPlTAEG00000003138, Traes_1BS_8BE40563C, Traes_4AL_A4B5EACB1, TRAES3BF002300040CFD_g, TRAES3BF061600090CFD_g, Traes_1BS_1202C8C0D, TRAES3BF052700090CFD_g, Traes_4AL_D98CD6CCD, Traes_4BL_E7D3CCD49, Traes_5AS_059A2BEEC, Traes_7AL_FB9CA62EC, Traes_1BS_C19ED77D4, Traes_7DL_A71E2D464, TRAES3BF091200050CFD_TG,
Traes_3DS_CA33301BE, Traes_4DS_A8B6C23C4, Traes_4BL_FC4D5F8FF, EPlTAEG00000007800, EPlTAEG00000007870, Traes_5DL_673EC3F07, Traes_1DL_B4DC963C4, Traes_5BL_F312E36F7, Traes_3AL_FB0A810A9, Traes_7BL_A0D4953A2, Traes_2AL_3061B52C7, Traes_1AL_052853609, Traes_7DL_6B655C9BA, Traes_1AS_CFF61674E, Traes_6DS_F17781189, TRAES3BF113400160CFD_g, Traes_1BL_5EDEAEC1C, Traes_7DS_5A117F2B1, Traes_7BL_D79B5CD69, Traes_5DL_1913CB542, Traes_1AS_568959636, TRAES3BF029800010CFD_g, Traes_7DS_2364A0469, Traes_4AL_7212E8B41, Traes_4AL_04B7D5758,
TRAES3BF032600010CFD_g, Traes_1AL_E1701918C, Traes_1DL_3357603FA, Traes_5AL_4E0638B3E, Traes_1BL_613E59F39, Traes_1BS_8F2734114, Traes_2BL_A94143EB8, Traes_7DL_97E9B7A97, Traes_5DL_60B06B928, EPlTAEG00000005825, Traes_6DS_9E3692011, Traes_4DL_23274585F, TRAES3BF051700040CFD_g, Traes_1AL_26A708185, Traes_5AL_8309AC091, Traes_3DS_A7B7C8074, TRAES3BF035200050CFD_g, Traes_2DS_74336A9D2, Traes_2BS_B7BAC6B4F, Traes_6AS_212F397F5, TRAES3BF013000010CFD_g, Traes_1DL_2446C72D7, Traes_7BS_949EEDA5F, TRAES3BF003500010CFD_TG, Traes_2DS_868B663B3,
TRAES3BF151800050CFD_g, Traes_2DS_CED14CAA6, Traes_5BL_7C8F65A5E, Traes_7DL_9A558BB33, Traes_5BL_F8ECD7044, Traes_7DS_760FDD8CD, Traes_1AL_FAF728A35, Traes_4BL_CAE2B9155, EPlTAEG00000006294, Traes_6AS_5AB52584F1, Traes_7DL_FF731FD07, Traes_5DL_73134803E, EPlTAEG00000008048, Traes_6AS_32287EA71, Traes_6BS_9F3125299, Traes_6BL_E1793636C, Traes_2AL_B01AE830F, EPlTAEG00000006879, Traes_2AL_0EBF21412, Traes_2BL_00DCFB102, Traes_4DL_FA9299BA2, Traes_4AS_8CDDDA03A, Traes_4BL_513ACE4F3, Traes_6AS_10B010E36, EPlTAEG00000005159,
Traes_5DS_27E31FD8A, Traes_1AL_A37AB3144, TRAES3BF057400030CFD_g, Traes_1DS_CAE9FC67E, EPlTAEG00000010162, Traes_5AL_4B3B4FE8F, EPlTAEG00000009567, EPlTAEG00000006293, EPlTAEG00000005153, Traes_4DL_148233785, Traes_1BL_BF3813A4B, Traes_4AS_568959636, Traes_5AL_875F635BB, Traes_1AL_9B7A3A5BD, TRAES3BF086500080CFD_g, Traes_1AS_20FB06BDE, Traes_7DS_A6E23734B, Traes_2AL_00C4630F8, Traes_2AL_F3A9EB951, Traes_4DL_8B0CB76BC, Traes_7AS_BC3927933, EPlTAEG00000002643, Traes_7AL_3C64D2D5B, Traes_4DS_262C704652, Traes_4AL_FF1CF1EF2,
TRAES3BF115600120CFD_g, Traes_2AL_33F114DA3, Traes_6AS_DCE3056B9, Traes_4BS_73877C61B, Traes_2BL_4BC2520F1, Traes_4DS_D4F07976C1, Traes_1BS_527ED00B9, Traes_4BS_8ECA5CA30, Traes_5BL_13BD6BF11, EPlTAEG00000002938, Traes_1BS_C1E5BBED1, Traes_6DS_D6BCCC426, Traes_6DS_3F20879F8, Traes_4BS_C39445B0F, Traes_2BS_7D38CC007, Traes_1AL_DEB909C21, Traes_3AS_9151583B9, Traes_2AL_0EA85C811, Traes_2AL_9B92F4A33, Traes_7DS_7154ADCA9, Traes_4AS_0E2735576, TRAES3BF094600010CFD_g, TRAES3BF032500050CFD_g, Traes_2DS_1D262038A, Traes_5BL_16CB968FB
